Organism: Zea mays

Inferred computationally, by protein orthology, from the curated rice pathway; names of forms and residue numbers follow that pathway's proteins.

Steps:

Step 1: betaine-aldehyde dehydrogenase
Reaction: BETALD + NAD+ + H2O -> BET + NADH
Location: chloroplast
Catalyst: Betain aldehyde dehydrogenase, betaine-aldehyde dehydrogenase (NAD+) activity (EC 1.2.1.8)
Where:
  BETALD = betaine aldehyde
  BET = glycine betaine
  Betain aldehyde dehydrogenase = any of Homologues of BADH2, AMADH2
  Homologues of BADH2 = any of AMADH1A, AMADH1B

Genes (3): AMADH1A, AMADH1B, AMADH2

Pathway: Glycine betaine biosynthesis III
Plant Reactome R-ZMA-1119579

Parent pathway: Amino acid biosynthesis